Pathway: N-Glycan biosynthesis - Taeniopygia guttata (zebra finch)
KEGG pathway tgu00510
Organism: Taeniopygia guttata (zebra finch) (Eukaryotes > Animals > Birds > Passeriformes)
The steps and any description are KEGG's general ones. This genome's genes are matched to them by orthology.
Class: Metabolism > Glycan biosynthesis and metabolism

[N-glycan biosynthesis, complex type (module M00075, complete in this genome)]
(1) (GlcNAc)3 (Man)5 (Asn)1 => (GlcNAc)3 (Man)3 (Asn)1. G00013 + 2 H2O <=> G00014 + 2 alpha-D-Mannose (R05984, EC 3.2.1.114). Catalysed by alpha-mannosidase II: MAN2A2 (100226019), MAN2A1 (100227845).
(2) (GlcNAc)3 (Man)3 (Asn)1 => (GlcNAc)4 (Man)3 (Asn)1. UDP-N-acetyl-D-glucosamine + G00014 <=> UDP + G00015 (R05985, EC 2.4.1.143). Catalysed by alpha-1,6-mannosyl-glycoprotein beta-1,2-N-acetylglucosaminyltransferase: MGAT2 (105759302).
(3) (GlcNAc)4 (Man)3 (Asn)1 => (GlcNAc)5 (Man)3 (Asn)1. UDP-N-acetyl-D-glucosamine + G00015 <=> UDP + G00019 (R05986, EC 2.4.1.144). Catalysed by beta-1,4-mannosyl-glycoprotein beta-1,4-N-acetylglucosaminyltransferase: MGAT3 (100226352).
(4) From the product of step 2: (GlcNAc)4 (Man)3 (Asn)1 => (GlcNAc)5 (Man)3 (Asn)1. UDP-N-acetyl-D-glucosamine + G00015 <=> UDP + G00020 (R05987, EC 2.4.1.145). Catalysed by alpha-1,3-mannosylglycoprotein beta-1,4-N-acetylglucosaminyltransferase A/B: MGAT4A (100218916), MGAT4B (100224306).
(5) (GlcNAc)5 (Man)3 (Asn)1 => (GlcNAc)6 (Man)3 (Asn)1. UDP-N-acetyl-D-glucosamine + G00020 <=> UDP + G00021 (R05991, EC 2.4.1.155). Catalysed by alpha-1,3(6)-mannosylglycoprotein beta-1,6-N-acetyl-glucosaminyltransferase: MGAT5 (100228988); mannosyl alpha-1,6-glycoprotein beta-1,6-N-acetyl-glucosaminyltransferase, isozyme B: MGAT5B (100226604).
(6) (GlcNAc)6 (Man)3 (Asn)1 => (GlcNAc)7 (Man)3 (Asn)1. UDP-N-acetyl-D-glucosamine + G00021 <=> UDP + G00022 (R05992, EC 2.4.1.201). Catalysed by alpha-1,3-mannosylglycoprotein beta-1,4-N-acetylglucosaminyltransferase C: MGAT4C (100228531).
(7) From the product of step 2: (GlcNAc)4 (Man)3 (Asn)1 => Core fucose. GDP-L-fucose + G00015 <=> GDP + Core fucose (R05988, EC 2.4.1.68). Catalysed by glycoprotein 6-alpha-L-fucosyltransferase: FUT8 (100229671).
(8) Core fucose => (Gal)2 (GlcNAc)4 (LFuc)1 (Man)3 (Asn)1. 2 UDP-D-galactose + Core fucose <=> 2 UDP + G00017 (R05989, EC 2.4.1.38). Catalysed by beta-1,4-galactosyltransferase 1: B4GALT1 (100223650); beta-1,4-galactosyltransferase 2: B4GALT2 (100230857); beta-1,4-galactosyltransferase 3: 100219809, B4GALT3 (100223491).
(9) (Gal)2 (GlcNAc)4 (LFuc)1 (Man)3 (Asn)1 => DS 3. 2 CMP-N-acetylneuraminate + G00017 <=> 2 CMP + DS 3 (R05990, EC 2.4.3.1). Catalysed by beta-galactoside alpha-2,6-sialyltransferase (sialyltransferase 1): ST6GAL1 (100226346).

[N-glycan precursor trimming (module M00073, complete in this genome)]
(1) (Glc)3 (GlcNAc)2 (Man)9 (Asn)1 => (Glc)2 (GlcNAc)2 (Man)9 (Asn)1. H2O + G00009 <=> beta-D-Glucose + G00171 (R05979, EC 3.2.1.106). Catalysed by mannosyl-oligosaccharide glucosidase: MOGS (115494857).
(2) (Glc)2 (GlcNAc)2 (Man)9 (Asn)1 => (Glc)1 (GlcNAc)2 (Man)9 (Asn)1. H2O + G00171 <=> D-Glucose + G00010 (R05980, EC 3.2.1.207). Catalysed by mannosyl-oligosaccharide alpha-1,3-glucosidase: GANAB (115492032).
(3) (Glc)1 (GlcNAc)2 (Man)9 (Asn)1 => (GlcNAc)2 (Man)9 (Asn)1. H2O + G00010 <=> D-Glucose + G00011 (R05981, EC 3.2.1.207). Catalysed by mannosyl-oligosaccharide alpha-1,3-glucosidase: GANAB.
(4) (GlcNAc)2 (Man)9 (Asn)1 => (GlcNAc)2 (Man)8 (Asn)1. H2O + G00011 <=> D-Mannose + G10694 (R06722, EC 3.2.1.209). Catalysed by endoplasmic reticulum Man9GlcNAc2 1,2-alpha-mannosidase: MAN1B1 (100223461).
(5) (GlcNAc)2 (Man)8 (Asn)1 => (GlcNAc)2 (Man)5 (Asn)1. G10694 + 3 H2O <=> G00012 + 3 D-Mannose (R12479, EC 3.2.1.113). Catalysed by mannosyl-oligosaccharide alpha-1,2-mannosidase: MAN1A2 (100220181), MAN1C1 (100221810), MAN1A1 (100232070).

[N-glycan precursor biosynthesis (module M00055, partly present)]
(1) Dolichyl phosphate => N-Acetyl-D-glucosaminyldiphosphodolichol. UDP-N-acetyl-alpha-D-glucosamine + Dolichyl phosphate <=> UMP + N-Acetyl-D-glucosaminyldiphosphodolichol (R05969, EC 2.7.8.15). Catalysed by UDP-N-acetylglucosamine--dolichyl-phosphate N-acetylglucosaminephosphotransferase: DPAGT1 (100222476).
(2) N-Acetyl-D-glucosaminyldiphosphodolichol => N,N'-Chitobiosyldiphosphodolichol. UDP-N-acetyl-D-glucosamine + N-Acetyl-D-glucosaminyldiphosphodolichol <=> UDP + N,N'-Chitobiosyldiphosphodolichol (R05970, EC 2.4.1.141). Catalysed by beta-1,4-N-acetylglucosaminyltransferase: 100224572, 105759159; beta-1,4-N-acetylglucosaminyltransferase: ALG14 (100227409).
(3) N,N'-Chitobiosyldiphosphodolichol => (GlcNAc)2 (Man)1 (PP-Dol)1. GDP-D-mannose + N,N'-Chitobiosyldiphosphodolichol <=> GDP + G00003 (R05972, EC 2.4.1.142). Catalysed by beta-1,4-mannosyltransferase: ALG1 (100223607).
(4) (GlcNAc)2 (Man)1 (PP-Dol)1 => (GlcNAc)2 (Man)2 (PP-Dol)1. GDP-D-mannose + G00003 <=> GDP + G00004 (R05973, EC 2.4.1.132). Catalysed by alpha-1,3/alpha-1,6-mannosyltransferase: ALG2 (100190655).
(5) (GlcNAc)2 (Man)2 (PP-Dol)1 => (GlcNAc)2 (Man)3 (PP-Dol)1. GDP-D-mannose + G00004 <=> GDP + G00005 (R06238, EC 2.4.1.257). Catalysed by alpha-1,3/alpha-1,6-mannosyltransferase: ALG2.
(6) (GlcNAc)2 (Man)3 (PP-Dol)1 => (GlcNAc)2 (Man)4 (PP-Dol)1. G00005 + GDP-D-mannose <=> G10526 + GDP (R06127, EC 2.4.1.131). Catalysed by alpha-1,2-mannosyltransferase: ALG11 (100231100).
(7) (GlcNAc)2 (Man)4 (PP-Dol)1 => (GlcNAc)2 (Man)5 (PP-Dol)1. G10526 + GDP-D-mannose <=> G00006 + GDP (R06128, EC 2.4.1.131). Catalysed by alpha-1,2-mannosyltransferase: ALG11.
(8) (GlcNAc)2 (Man)5 (PP-Dol)1 => (GlcNAc)2 (Man)6 (PP-Dol)1. Dolichyl phosphate D-mannose + G00006 <=> Dolichyl phosphate + G10595 (R06258, EC 2.4.1.258). Catalysed by alpha-1,3-mannosyltransferase: ALG3 (100230731).
(9) (GlcNAc)2 (Man)6 (PP-Dol)1 => (GlcNAc)2 (Man)7 (PP-Dol)1. Dolichyl phosphate D-mannose + G10595 <=> Dolichyl phosphate + G10596 (R06259, EC 2.4.1.259). Catalysed by alpha-1,2-mannosyltransferase: ALG9 (100232104).
(10) (GlcNAc)2 (Man)7 (PP-Dol)1 => (GlcNAc)2 (Man)8 (PP-Dol)1. Dolichyl phosphate D-mannose + G10596 <=> Dolichyl phosphate + G10597 (R06260, EC 2.4.1.260). Catalysed by alpha-1,6-mannosyltransferase: ALG12 (100228059).
(11) (GlcNAc)2 (Man)8 (PP-Dol)1 => (GlcNAc)2 (Man)9 (PP-Dol)1. Dolichyl phosphate D-mannose + G10597 <=> Dolichyl phosphate + G00007 (R06261, EC 2.4.1.261). Catalysed by alpha-1,2-mannosyltransferase: ALG9.
(12) From the substrate of step 1: Dolichyl phosphate => Dolichyl beta-D-glucosyl phosphate. UDP-glucose + Dolichyl phosphate <=> UDP + Dolichyl beta-D-glucosyl phosphate (R01005, EC 2.4.1.117). Catalysed by dolichyl-phosphate beta-glucosyltransferase: ALG5 (100228219).
(13) Dolichyl beta-D-glucosyl phosphate + (GlcNAc)2 (Man)9 (PP-Dol)1 => (Glc)1 (GlcNAc)2 (Man)9 (PP-Dol)1. Dolichyl D-glucosyl phosphate + G00007 <=> Dolichyl phosphate + G10598 (R06262, EC 2.4.1.267). Catalysed by alpha-1,3-glucosyltransferase: ALG6 (100225071).
(14) (Glc)1 (GlcNAc)2 (Man)9 (PP-Dol)1 => (Glc)2 (GlcNAc)2 (Man)9 (PP-Dol)1. Dolichyl D-glucosyl phosphate + G10598 <=> Dolichyl phosphate + G10599 (R06263, EC 2.4.1.265). Catalysed by alpha-1,3-glucosyltransferase: ALG8 (100232627).
(15) (Glc)2 (GlcNAc)2 (Man)9 (PP-Dol)1 => (Glc)3 (GlcNAc)2 (Man)9 (PP-Dol)1. Reaction R06264. No gene is listed for this step.

[Further reactions]
- (Glc)3 (GlcNAc)2 (Man)9 (PP-Dol)1 + Protein asparagine => Dolichyl diphosphate + (Glc)3 (GlcNAc)2 (Man)9 (Asn)1. Protein asparagine + G00008 <=> Dolichyl diphosphate + G00009 (R05976, EC 2.4.99.18). Catalysed by dolichyl-diphosphooligosaccharide---protein glycosyltransferase subunit 4: OST4 (100190365); dolichyl-diphosphooligosaccharide---protein glycosyltransferase: STT3B (100225468), STT3A (100230089); dolichyl-diphosphooligosaccharide---protein glycosyltransferase subunit 1 (ribophorin I): RPN1 (100230761); dolichyl-diphosphooligosaccharide---protein glycosyltransferase subunit 2 (ribophorin II): RPN2 (100221023); dolichyl-diphosphooligosaccharide---protein glycosyltransferase subunit DAD1/OST2: DAD1 (100190043); dolichyl-diphosphooligosaccharide---protein glycosyltransferase subunit DDOST/WBP1: DDOST (100232145); dolichyl-diphosphooligosaccharide---protein glycosyltransferase subunit MAGT1/TUSC3: TUSC3 (100190471), MAGT1 (100226591); oligosaccharyltransferase complex subunit OSTC: OSTC (100222627); transmembrane protein 258: TMEM258 (100218167); dolichyl-diphosphooligosaccharide--protein glycosyltransferase subunit KCP2: KRTCAP2 (115498469).
- Dolichol => Dolichyl phosphate. CTP + Dolichol <=> CDP + Dolichyl phosphate (R01018, EC 2.7.1.108). Catalysed by dolichol kinase: DOLK (100217598).
- GDP-mannose + Dolichyl phosphate => Dolichyl phosphate D-mannose. GDP-mannose + Dolichyl phosphate <=> GDP + Dolichyl phosphate D-mannose (R01009, EC 2.4.1.83). Catalysed by dolichol-phosphate mannosyltransferase: DPM1 (100190296); dolichol phosphate-mannose biosynthesis regulatory protein: DPM2 (105760964); dolichol-phosphate mannosyltransferase subunit 3: DPM3 (100189944).
- (GlcNAc)2 (Man)5 (Asn)1 => (GlcNAc)3 (Man)5 (Asn)1. UDP-N-acetyl-D-glucosamine + G00012 <=> UDP + G00013 (R05983, EC 2.4.1.101). Catalysed by alpha-1,3-mannosyl-glycoprotein beta-1,2-N-acetylglucosaminyltransferase: MGAT1 (100223060).
- Dolichyl diphosphate => Dolichyl phosphate. Dolichyl diphosphate + H2O <=> Dolichyl phosphate + Orthophosphate (R01004, EC 3.6.1.43). Catalysed by dolichyldiphosphatase: DOLPP1 (100218585).
- Polyprenol => Dolichol. Dolichol + NADP+ <=> Polyprenol + NADPH + H+ (R12299, EC 1.3.1.94). Catalysed by 3-oxo-5-alpha-steroid 4-dehydrogenase 3 / polyprenol reductase: SRD5A3 (100224163).
- Polyprenol => ditrans,polycis-Polyprenal. Polyprenol + NAD+ <=> ditrans,polycis-Polyprenal + NADH + H+ (R13402, EC 1.1.1.441). Catalysed by polyprenol dehydrogenase [NAD(P)H]: DHRSX (100218020).
- ditrans,polycis-Polyprenal => Dolichal. Dolichal + NADP+ <=> ditrans,polycis-Polyprenal + NADPH + H+ (R13444, EC 1.3.1.94). Catalysed by 3-oxo-5-alpha-steroid 4-dehydrogenase 3 / polyprenol reductase: SRD5A3.
- Dolichal => Dolichol. Dolichol + NADP+ <=> Dolichal + NADPH + H+ (R13403, EC 1.1.1.441). Catalysed by polyprenol dehydrogenase [NAD(P)H]: DHRSX.

[Interactions and regulation (reference wiring, genes placed by orthology)]
- MAN1B1 is linked to MAN1A2/MAN1C1/MAN1A1 (relation type not given).
- MAN1A2/MAN1C1/MAN1A1 is linked to MGAT1 (relation type not given).

[Other genes on the map]
- ST6GAL2 (100230425): beta-galactoside alpha-2,6-sialyltransferase (sialyltransferase 2) [K00779; EC 2.4.3.1]

[Modules complete in this genome]
- N-glycosylation by oligosaccharyltransferase (M00072)
- N-glycan precursor trimming (M00073)
- N-glycan biosynthesis, complex type (M00075)
